AGORA2 Fusicatenibacter saccharivorans ERR1022437: Reactions with no subsystem
Organism: Fusicatenibacter saccharivorans ERR1022437
8 reactions and 10 genes.

1. ATP synthase (four protons for one ATP) (ATPS4), EC 3.6.3.14
   ADP [cytosol] + 4 proton [extracellular space] + hydrogenphosphate [cytosol] → ATP [cytosol] + Water [cytosol] + 3 proton [cytosol]
   Genes: ERR1022437.contigs.RAST.CDS.2033 and ERR1022437.contigs.RAST.CDS.2032 and unknown gene and ERR1022437.contigs.RAST.CDS.2030 and ERR1022437.contigs.RAST.CDS.2031 and unknown gene and ERR1022437.contigs.RAST.CDS.2029 and unknown genes

2. cytochrome oxidase bd (ubiquinol-8: 2 protons) (CYTBD), EC 1.10.3.14
   2 proton [cytosol] + 0.5 O2 [cytosol] + Ubiquinol-8 [cytosol] → Water [cytosol] + 2 proton [extracellular space] + Ubiquinone-8 [cytosol]
   Genes: unknown genes and ERR1022437.contigs.RAST.CDS.3177 and (ERR1022437.contigs.RAST.CDS.3590 or ERR1022437.contigs.RAST.CDS.3178) and unknown gene

3. frdo (FRDO), EC 1.18.1.2
   Reduced ferredoxin + Nicotinamide adenine dinucleotide phosphate → Oxidized ferredoxin + proton + Nicotinamide adenine dinucleotide phosphate - reduced  (cytosol)

4. NADH dehydrogenase (menaquinone-8 & 0 protons) (NADH10), EC 1.6.5.3
   proton + Menaquinone 8 + Nicotinamide adenine dinucleotide - reduced → Menaquinol 8 + Nicotinamide adenine dinucleotide  (cytosol)
   Genes: ERR1022437.contigs.RAST.CDS.1784

5. NADH dehydrogenase (ubiquinone-8 ) (NADH5), EC 1.6.5.3
   proton + Nicotinamide adenine dinucleotide - reduced + Ubiquinone-8 → Nicotinamide adenine dinucleotide + Ubiquinol-8  (cytosol)
   Genes: ERR1022437.contigs.RAST.CDS.1784

6. NADH dehydrogenase (demethylmenaquinone-8 & 0 protons) (NADH9), EC 1.6.5.3
   2-Demethylmenaquinone 8 + proton + Nicotinamide adenine dinucleotide - reduced → 2-Demethylmenaquinol 8 + Nicotinamide adenine dinucleotide  (cytosol)
   Genes: ERR1022437.contigs.RAST.CDS.1784

7. Nitrate reductase (Ubiquinol-8) (NO3R1), EC 1.7.99.4
   2 proton [cytosol] + Nitrate [cytosol] + Ubiquinol-8 [cytosol] → Water [cytosol] + 2 proton [extracellular space] + Nitrite [cytosol] + Ubiquinone-8 [cytosol]
   Genes: unknown genes and ERR1022437.contigs.RAST.CDS.3128

8. bio1
   0.0030965 10-Formyltetrahydrofolate + 0.0030965 2-Demethylmenaquinone 8 + 0.0030965 5-Methyltetrahydrofolate + 0.0030965 acyl carrier protein + 0.025011 Peptidoglycan polymer (n subunits) + 0.0030965 Adenosylcobalamin + 0.42793 L-alanine + 0.0030965 S-Adenosyl-L-methionine + 0.2467 L-arginine + 0.20083 L-asparagine + 0.20083 L-aspartate + 40.1102 ATP + 0.0030965 calcium(2+) + 0.0030965 Chloride + 0.010648 cardiolipin (tetraoctadecanoyl, n-C18:0) + 0.010648 cardiolipin (14-methyl-hexadecanoyl, anteiso-C17) + 0.010648 cardiolipin (15-methyl-hexadecanoyl, iso-C17) + 0.0030965 Coenzyme A + 0.0030965 Co2+ + 0.084104 CTP + 0.0030965 Cu2+ + 0.076147 L-cysteine + 0.017015 dATP + 0.015027 dCTP + 0.015027 dGTP + DNA replication + 0.017015 dTTP + 0.0030965 Flavin adenine dinucleotide oxidized + 0.0030965 Fe2+ + 0.0030965 Fe3+ + 0.21909 L-glutamine + 0.21909 L-glutamate + 0.50987 Glycine + 0.001806 glycerol teichoic acid (n=45), linked, unsubstituted + 0.001806 glycerol teichoic acid (n=45), linked, D-ala substituted + 0.001806 glycerol teichoic acid (n=45), linked, glucose substituted + 0.0030965 Reduced glutathione + 0.13541 GTP + 35.5403 Water + 0.079264 L-histidine + 0.2418 L-isoleucine + 0.0030965 potassium + 0.37539 L-leucine + 0.28544 L-lysine + 0.1278 L-methionine + 0.0030965 magnesium + 0.0030965 Mn2+ + 0.0030965 Menaquinone 8 + 0.0030965 Nicotinamide adenine dinucleotide + 0.0030965 Nicotinamide adenine dinucleotide phosphate + 0.010648 phosphatidylethanolamine (dioctadecanoyl, n-C18:0) + 0.010648 Phosphatidylethanolamine (14-methyl-hexadecanoyl, anteiso-C17) + 0.010648 Phosphatidylethanolamine (15-methyl-hexadecanoyl, iso-C17) + 0.010648 Phosphatidylglycerol (dioctadecanoyl, n-C18:0) + 0.010648 Phosphatidylglycerol (14-methyl-hexadecanoyl, anteiso-C17) + 0.010648 Phosphatidylglycerol (15-methyl-hexadecanoyl, iso-C17) + 0.15452 L-phenylalanine + 0.0030965 Protoheme + 0.18435 L-proline + Protein biosynthesis + 0.0030965 Putrescine + 0.0030965 Pyridoxal 5-phosphate + 0.0030965 Ubiquinone-8 + 0.0030965 Riboflavin + RNA transcription + 0.17946 L-serine + 0.0030965 Siroheme + 0.0030965 sulfate + 0.0030965 Spermidine + 0.001885 minor teichoic acid (acetylgalactosamine glucose phosphate, n=30) + 0.0030965 5,6,7,8-Tetrahydrofolate + 0.0030965 Thiamine diphosphate + 0.21107 L-threonine + 0.047202 L-tryptophan + 0.12068 L-tyrosine + 0.025011 Undecaprenyl diphosphate + 0.090832 UTP + 0.35223 L-valine + 0.0030965 Zinc → 0.025011 Peptidoglycan polymer (n-1 subunits) + 40 ADP + 0.0030965 apoprotein + Produced biomass + 0.0030965 Cobinamide + 0.0030965 5,6-Dimethylbenzimidazole + 40 proton + 39.9969 hydrogenphosphate + 0.4846 Diphosphate  (cytosol)

Genes: ERR1022437.contigs.RAST.CDS.2033, ERR1022437.contigs.RAST.CDS.2032, ERR1022437.contigs.RAST.CDS.2030, ERR1022437.contigs.RAST.CDS.2031, ERR1022437.contigs.RAST.CDS.2029, ERR1022437.contigs.RAST.CDS.3177, ERR1022437.contigs.RAST.CDS.3590, ERR1022437.contigs.RAST.CDS.3178, ERR1022437.contigs.RAST.CDS.1784, ERR1022437.contigs.RAST.CDS.3128